AGORA2 Clostridiales sp 1 7 47FAA: Vitamin B12 metabolism
Organism: Clostridiales sp 1 7 47FAA
31 reactions and 27 genes.

- ATP + Cobinamide + H+ <=> Adenosyl cobinamide + triphosphate(5-) in the cytosol. Cobinamide adenyltransferase (EC 2.5.1.17), encoded by 457421.5.peg.3327 or 457421.5.peg.5042.
- Adenosyl cobinamide + ATP => Adenosyl cobinamide phosphate + ADP + H+ in the cytosol. Adenosyl cobinamide kinase (EC 2.7.1.156), encoded by 457421.5.peg.4987.
- Adenosyl cobinamide phosphate + GTP + H+ => Adenosine-GDP-cobinamide + Diphosphate in the cytosol. Adenosyl cobinamide phosphate guanyltransferase (EC 2.7.1.156), encoded by 457421.5.4987_35.peg.
- Adenosine-GDP-cobinamide + N1-(alpha-D-ribosyl)-5,6-dimethylbenzimidazole => Adenosylcobalamin + GMP + H+ in the cytosol. Adenosylcobalamin 5-phosphate synthase (EC 3.1.3.73), encoded by 457421.5.4988_37.peg.
- ATP + Cob(I)alamin + H+ <=> Adenosylcobalamin + triphosphate(5-) in the cytosol. cob(I)alamin adenosyltransferase (EC 2.5.1.17), encoded by 457421.5.peg.3327 or 457421.5.peg.5042.
- Adenosyl cobinamide + GTP => Adenosyl cobinamide phosphate + GDP + H+ in the cytosol. Adenosyl cobinamide kinase (GTP) (EC 2.7.1.156), encoded by 457421.5.peg.4987.
- S-Adenosyl-L-methionine + cobalt-precorrin 3 => S-Adenosyl-L-homocysteine + cobalt-precorrin 4 in the cytosol. precorrin-3B C17-methyltransferase (EC 2.1.1.131), encoded by 457421.5.4980_9.peg.
- S-Adenosyl-L-methionine + cobalt-precorrin 5 + H2O => Acetaldehyde + S-Adenosyl-L-homocysteine + cobalt-precorrin 6 + H+ in the cytosol. precorrin-5 C1-methyltransferase (EC 2.1.1.-), encoded by 457421.5.peg.4981.
- cobalt-precorrin 6 + H+ + NADPH => cobalt-dihydro-precorrin 6 + NADP+ in the cytosol. precorrin-6A reductase (EC 1.3.1.54), encoded by 457421.5.4983_16.peg.
- 2 S-Adenosyl-L-methionine + cobalt-dihydro-precorrin 6 => 2 S-Adenosyl-L-homocysteine + CO2 + cobalt-precorrin 8 + H+ in the cytosol. precorrin-6Y C5,15-methyltransferase (decarboxylating) (EC 2.1.1.132), encoded by 457421.5.4984_22_18.peg.
- cobalt-precorrin 8 <=> Cobyrinate in the cytosol. precorrin-8X methylmutase (EC 5.4.1.2), encoded by 457421.5.4993_24.peg.
- 2 ATP + Cobyrinate + 2 L-glutamine + H2O => 2 ADP + Cob(II)yrinate a,c diamide + 2 L-glutamate + H+ + Diphosphate in the cytosol. Cob(II)yrinate a,c-diamide synthase (glutamine-hydrolysing) (EC 6.3.1.-), encoded by 457421.5.4985_28.peg.
- 2 Cob(II)yrinate a,c diamide + NADH => 2 Cob(I)yrinate a,c diamide + H+ + NAD+ in the cytosol. cob(II)yrinic acid a,c-diamide reductase (EC 1.16.8.1), encoded by 457421.5.peg.4985.
- ATP + Cob(I)yrinate a,c diamide + H+ => Adenosyl cobyrinate diamide + triphosphate(5-) in the cytosol. cob(I)yrinic acid a,c-diamide adenosyltransferase (EC 2.5.1.17), encoded by 457421.5.2265_31.peg or 457421.5.3327_29.peg or 457421.5.5042_29.peg.
- Adenosyl cobyrinate diamide + 4 ATP + 4 L-glutamine + 4 H2O => adenosyl-cobyric acid + 4 ADP + 4 L-glutamate + 4 H+ + 4 phosphate in the cytosol. adenosylcobyric acid synthase (glutamine-hydrolysing) (EC 6.3.5.10), encoded by 457421.5.4992.peg.
- adenosyl-cobyric acid + D-1-Aminopropan-2-ol O-phosphate + ATP => Adenosyl cobinamide phosphate + ADP + H+ + phosphate in the cytosol. adenosylcobinamide-phosphate synthase (EC 6.3.1.10), encoded by 457421.5.4990_33.peg.
- S-Adenosyl-L-methionine + Cobalt-precorrin-5b => S-Adenosyl-L-homocysteine + cobalt-precorrin 6 in the cytosol. Precorrin-5 C1-methyltransferase, step 2, encoded by 457421.5.4981_13.peg.
- S-Adenosyl-L-methionine + Precorrin 3B => S-Adenosyl-L-homocysteine + 3 H+ + Precorrin 4 in the cytosol. precorrin-3B C17-methyltransferase (EC 2.1.1.131), encoded by 457421.5.4980_9.peg.
- S-Adenosyl-L-methionine + Precorrin 4 => S-Adenosyl-L-homocysteine + H+ + Precorrin 5 in the cytosol. precorrin-4 C11-methyltransferase (EC 2.1.1.133), encoded by 457421.5.4982.peg.
- H+ + NADPH + Precorrin 6A => NADP+ + Precorrin 6B in the cytosol. precorrin-6A reductase (EC 1.3.1.54), encoded by 457421.5.4983_16.peg.
- 2 S-Adenosyl-L-methionine + Precorrin 6B => 2 S-Adenosyl-L-homocysteine + CO2 + 2 H+ + Precorrin 8 in the cytosol. precorrin-6Y C5,15-methyltransferase (decarboxylating) (EC 2.1.1.132), encoded by 457421.5.4984_22_18.peg.
- H+ + Precorrin 8 => Hydrogenobyrinate in the cytosol. precorrin-8X methylmutase (EC 5.4.1.2), encoded by 457421.5.4993_24.peg.
- 2 ATP + 2 L-glutamine + H2O + Hydrogenobyrinate => 2 ADP + 2 L-glutamate + H+ + Hydrogenobyrinate a,c diamide + Diphosphate in the cytosol. Hydrogenobyrinate  <=> Hydrogenobyrinate a,c diamide (EC 6.3.5.9, 6.3.5.11), encoded by 457421.5.4985_28.peg.
- N1-(5-Phospho-alpha-D-ribosyl)-5,6-dimethylbenzimidazole + H2O => phosphate + N1-(alpha-D-ribosyl)-5,6-dimethylbenzimidazole in the cytosol. alpha-ribazole 5-phosphate phosphatase (EC 3.1.3.-), encoded by 457421.5.peg.585.
- H+ + L-Threonine O-3-phosphate => D-1-Aminopropan-2-ol O-phosphate + CO2 in the cytosol. threonine-phosphate decarboxylase (EC 4.1.1.81), encoded by 457421.5.4991.peg.
- 2 S-Adenosyl-L-methionine + Uroporphyrinogen III => 2 S-Adenosyl-L-homocysteine + dihydrosirohydrochlorin + H+ in the cytosol. uroporphyrinogen methyltransferase (EC 2.1.1.107), encoded by 457421.5.peg.5358 and 457421.5.peg.5360.
- S-Adenosyl-L-methionine + dihydrosirohydrochlorin => S-Adenosyl-L-homocysteine + H+ + Precorrin 3 A in the cytosol. precorrin-2 C20-methyltransferase (EC 2.1.1.130), encoded by 457421.5.2632.peg.
- Co2+ + dihydrosirohydrochlorin => cobalt-precorrin 2 + 3 H+ in the cytosol. sirohydrochlorin cobaltochelatase (EC 4.99.1.3), encoded by 457421.5.peg.5360.
- dihydrosirohydrochlorin + NAD+ => H+ + NADH + sirohydrochlorin in the cytosol. sirohydrochlorin dehydrogenase (NAD) (EC 1.3.1.76, 2.1.1.107), encoded by 457421.5.5358_2.peg or 457421.5.5360_1_2.peg or 457421.5.5360_1_2.peg.
- Co2+ + sirohydrochlorin => cobalt-precorrin 2 + H+ in the cytosol. sirohydrochlorin cobaltochelatase, irreversible (EC 4.99.1.3), encoded by 457421.5.2640_3.peg.
- Fe2+ + sirohydrochlorin => 3 H+ + Siroheme in the cytosol. sirohydrochlorin ferrochelatase (EC 2.1.1.107, 1.3.1.76, 4.99.1.4), encoded by 457421.5.peg.5360.

Genes: 457421.5.4987_35.peg, 457421.5.4990_33.peg, 457421.5.4992.peg, 457421.5.peg.4987, 457421.5.4988_37.peg, 457421.5.peg.3327, 457421.5.peg.5042, 457421.5.4980_9.peg, 457421.5.peg.4981, 457421.5.4981_13.peg, 457421.5.4984_22_18.peg, 457421.5.4983_16.peg, 457421.5.4993_24.peg, 457421.5.2265_31.peg, 457421.5.3327_29.peg, 457421.5.5042_29.peg, 457421.5.peg.4985, 457421.5.4985_28.peg, 457421.5.4982.peg, 457421.5.2632.peg, 457421.5.peg.585, 457421.5.peg.5360, 457421.5.2640_3.peg, 457421.5.5358_2.peg, 457421.5.5360_1_2.peg, 457421.5.4991.peg, 457421.5.peg.5358